Organism: Eragrostis curvula
Source: MapMan bin assignment (PLAZA 5.0)

Genes assigned to this bin (1):
- EJB05_53695

MapMan bin: Cell wall organisation > pectin > modification and degradation > polygalacturonase activities > non-catalytic polygalacturonase regulator
Identifier: 21.3.5.1.4
Parent bin: Cell wall organisation > pectin > modification and degradation > polygalacturonase activities
